Fatty acid biosynthesis in Segatella baroniae B14

Class: Lipid metabolism. Proteins placed by automatic annotation (unreviewed entries).

Member: beta-ketoacyl-[acyl-carrier-protein] synthase III (EC 2.3.1.180). Genes: fabHA (PBR_1589, D8DVJ0)
  malonyl-[ACP] + acetyl-CoA + H(+) = 3-oxobutanoyl-[ACP] + CO2 + CoA [RHEA:12080]
Member: 3-oxoacyl-[acyl-carrier-protein] reductase (EC 1.1.1.100). Genes: fabG (PBR_2831, D8DT78)
  a (3R)-hydroxyacyl-[ACP] + NADP(+) = a 3-oxoacyl-[ACP] + NADPH + H(+) [RHEA:17397]
Member: beta-ketoacyl-[acyl-carrier-protein] synthase I (EC 2.3.1.41); beta-ketoacyl-[acyl-carrier-protein] synthase II (EC 2.3.1.179). Genes: fabF (PBR_0084, D8DXQ1)
  a fatty acyl-[ACP] + malonyl-[ACP] + H(+) = a 3-oxoacyl-[ACP] + holo-[ACP] + CO2 [RHEA:22836]
  (9Z)-hexadecenoyl-[ACP] + malonyl-[ACP] + H(+) = 3-oxo-(11Z)-octadecenoyl-[ACP] + holo-[ACP] + CO2 [RHEA:55040]
Other members. Genes: acpP (PBR_1393, D8DVV8), acpP (PBR_1718, D8DVZ7), acpP (PBR_0083, D8DXQ0)
